AGORA2 Slackia piriformis YIT 12062: Aminosugar metabolism
Organism: Slackia piriformis YIT 12062
11 reactions and 10 genes.

1. N-acetylmannosamine 6-phosphate epimerase (AMANAPEr), EC 5.1.3.9
   N-acetyl-D-mannosamine 6-phosphate(2-) <=> N-acetyl-D-glucosamine 6-phosphate(2-)  (cytosol)
   Genes: g.27488.CDS.233

2. N-Acetylglucosamine-6-Phosphate Deacetylase (AGDC), EC 3.5.1.25
   N-acetyl-D-glucosamine 6-phosphate(2-) + H2O => Acetate + D-Glucosamine 6-phosphate  (cytosol)
   Genes: g.27488.CDS.1661

3. Glucosamine-6-Phosphate Deaminase (G6PDA), EC 3.5.99.6
   D-Glucosamine 6-phosphate + H2O => D-Fructose 6-phosphate + Ammonium  (cytosol)
   Genes: g.27488.CDS.1147

4. Glutamine-Fructose-6-Phosphate Transaminase (GF6PTA), EC 2.6.1.16
   D-Fructose 6-phosphate + L-glutamine => D-Glucosamine 6-phosphate + L-glutamate  (cytosol)
   Genes: 742818.3.1938.peg

5. UDP-N-Acetylglucosamine Diphosphorylase (UAGDP), EC 2.7.7.23
   N-Acetyl-D-glucosamine 1-phosphate + H+ + UTP => Diphosphate + UDP-N-acetyl-alpha-D-glucosamine(2-)  (cytosol)
   Genes: 742818.3.1488_5_4.peg

6. UDP-N-acetylglucosamine 2-epimerase (UAG2E), EC 5.1.3.14
   UDP-N-acetyl-alpha-D-glucosamine(2-) <=> UDP-N-acetyl-D-mannosamine  (cytosol)
   Genes: g.27488.CDS.447

7. beta-1,4-N-acetylmannosaminyltransferase (UACMAMAT), EC 2.4.1.187
   UDP-N-acetyl-D-mannosamine + Undecaprenyl diphospho N-acetyl-glucosamine <=> N-Acetyl-beta-D-mannosaminyl-1,4-N-acetyl-D- glucosaminyldiphosphoundecaprenol + H+ + UDP  (cytosol)
   Genes: g.27488.CDS.818

8. UDP-N-acetyl-D-glucosamine 2-epimerase (Hydrolysis) (UAG2EMA), EC 3.2.1.183, 5.1.3.14, 5.1.3.7
   H2O + UDP-N-acetyl-alpha-D-glucosamine(2-) <=> N-acetyl-D-mannosamine + H+ + UDP  (cytosol)
   Genes: g.27488.CDS.447

9. UDP-N-Acetylglucosamine 4-Epimerase (UAG4E), EC 5.1.3.7
   UDP-N-acetyl-alpha-D-glucosamine(2-) <=> UDP-N-acetyl-D-galactosamine(2-)  (cytosol)
   Genes: g.27488.CDS.1195

10. UDP-N-acetylglucosamine 1-carboxyvinyltransferase (EC 2.5.1.7) (UAGCVT_r)
   Phosphoenolpyruvate + UDP-N-acetyl-alpha-D-glucosamine(2-) <=> phosphate + UDP-N-acetyl-3-O-(1-carboxyvinyl)-D-glucosamine  (cytosol)
   Genes: g.27488.CDS.1620

11. UDPgalactopyranose mutase (UDPGALM), EC 5.4.99.9
   UDP-D-galactose(2-) => UDP-D-galacto-1,4-furanose  (cytosol)
   Genes: g.27488.CDS.21

Genes: g.27488.CDS.1661, g.27488.CDS.233, g.27488.CDS.1147, 742818.3.1938.peg, g.27488.CDS.818, g.27488.CDS.447, g.27488.CDS.1195, g.27488.CDS.1620, 742818.3.1488_5_4.peg, g.27488.CDS.21